# ZNF718
Organism: Homo sapiens
Evidence: text mining, prediction, high-throughput screens or automatic expansion of pathway diagrams; not curated as such by hand
Identifier: Q3SXZ3
Protein name: Zinc finger protein 718

Text-mined or predicted regulation:
- Transcription factors without a cited paper, each regulates transcription of ZNF718: BCL11A, BCL3, BDP1, BRF1, BRF2, CEBPB, CTCF, ELF1, EP300, FOSL1, GATA2, GTF2B, GTF2F1, HDAC2, IRF1, IRF3, JUN, KAT2A, MAFF, MAFK, MXI1, MYC, NELFE, NFYA, NFYB, NR2C2, NR3C1, NRF1, RAD21, SETDB1, SIN3A, SIRT6, SMARCA4, SMARCB1, SMC3, SP1, SP2, SPI1, SREBF1, SREBF2, STAT1, STAT2, STAT3, SUPT20H, SUZ12, TAF1, TRIM28, USF2, XRCC4, ZBTB33, ZNF274, ZZZ3 [ENCODE-proximal]; E2F1, EGR1, PRDM14, SOX2 [PAZAR, DoRothEA confidence D]; ESR1, FOS, FOXA1, TAL1 [ENCODE-proximal, PAZAR, DoRothEA confidence D]

Intercellular roles and location: intracellular